Pathway: Benzoate degradation - Candidatus Formimonas warabiya
KEGG pathway fwa00362
Organism: Candidatus Formimonas warabiya (Prokaryotes > Bacteria > Clostridia > Formimonas)
The steps and any description are KEGG's general ones. This genome's genes are matched to them by orthology.
Class: Metabolism > Xenobiotics biodegradation and metabolism

## Reactions
  2-Oxo-2,3-dihydrofuran-5-acetate => 3-Oxoadipate. 2-Oxo-2,3-dihydrofuran-5-acetate + H2O <=> 3-Oxoadipate (R02991, EC 3.1.1.24). Catalysed by 3-oxoadipate enol-lactonase: DCMF_10875.
  2-Hydroxymuconate <=> gamma-Oxalocrotonate (R03966, EC 5.3.2.6). Catalysed by 4-oxalocrotonate tautomerase: DCMF_16905, DCMF_25750.
  2-Carboxy-2,5-dihydro-5-oxofuran-2-acetate <=> 2-Oxo-2,3-dihydrofuran-5-acetate. 2-Carboxy-2,5-dihydro-5-oxofuran-2-acetate <=> 2-Oxo-2,3-dihydrofuran-5-acetate + CO2 (R03470, EC 4.1.1.44). Catalysed by 4-carboxymuconolactone decarboxylase: DCMF_09035.
  Parapyruvate => Pyruvate. Parapyruvate <=> 2 Pyruvate (R00008, EC 4.1.3.17). Catalysed by 4-hydroxy-4-methyl-2-oxoglutarate aldolase: DCMF_17445.
  4-Hydroxybenzoyl-CoA => Benzoyl-CoA. 4-Hydroxybenzoyl-CoA + Reduced ferredoxin <=> Benzoyl-CoA + Oxidized ferredoxin + H2O (R05316, EC 1.1.7.1). Catalysed by 4-hydroxybenzoyl-CoA reductase subunit beta: DCMF_00940.
  (S)-3-Hydroxybutanoyl-CoA => Acetoacetyl-CoA. (S)-3-Hydroxybutanoyl-CoA + NADP+ <=> Acetoacetyl-CoA + NADPH + H+ (R01976, EC 1.1.1.157). Catalysed by 3-hydroxybutyryl-CoA dehydrogenase: DCMF_04050, DCMF_06345, DCMF_17480, DCMF_19265, DCMF_27855.
  Acetoacetyl-CoA => Acetyl-CoA. 2 Acetyl-CoA <=> CoA + Acetoacetyl-CoA (R00238, EC 2.3.1.9). Catalysed by acetyl-CoA C-acetyltransferase: DCMF_06335, DCMF_17470, DCMF_19255, DCMF_21020, DCMF_26170, DCMF_27905.
  Glutaconyl-1-CoA => Crotonoyl-CoA. Glutaconyl-1-CoA <=> Crotonoyl-CoA + CO2 (R03028, EC 7.2.4.5). Catalysed by glutaconyl-CoA decarboxylase subunit alpha: DCMF_06350; carboxybiotin decarboxylase: DCMF_05730, DCMF_06310, DCMF_23020, DCMF_26050; glutaconyl-CoA/methylmalonyl-CoA decarboxylase subunit gamma: DCMF_05735, DCMF_26045; glutaconyl-CoA/methylmalonyl-CoA decarboxylase subunit delta: DCMF_05740, DCMF_06315, DCMF_26040.
  4-Carboxy-4-hydroxy-2-oxoadipate <=> Oxaloacetate + Pyruvate (R00350, EC 4.1.3.17). Catalysed by 4-hydroxy-4-methyl-2-oxoglutarate aldolase: DCMF_17445.
